Pathway: Amino sugar and nucleotide sugar metabolism - Actinoalloteichus caeruleus
KEGG pathway acau00520
Organism: Actinoalloteichus caeruleus (Prokaryotes > Bacteria > Actinomycetota > Actinoalloteichus)
The steps and any description are KEGG's general ones. This genome's genes are matched to them by orthology.
Only part of this genome's gene assignments is listed here.
Class: Metabolism > Glycan biosynthesis and metabolism

## UDP-MurNAc biosynthesis, Fru-6P => UDP-MurNAc (module M00995, complete in this genome)
1. D-Fructose 6-phosphate => D-Glucosamine 6-phosphate. Reaction R00768.
2. D-Glucosamine 6-phosphate <=> alpha-D-Glucosamine 1-phosphate. Reaction R02060.
3. alpha-D-Glucosamine 1-phosphate => N-Acetyl-alpha-D-glucosamine 1-phosphate. Acetyl-CoA + alpha-D-Glucosamine 1-phosphate <=> CoA + N-Acetyl-alpha-D-glucosamine 1-phosphate (R05332, EC 2.3.1.157). Catalysed by bifunctional UDP-N-acetylglucosamine pyrophosphorylase / glucosamine-1-phosphate N-acetyltransferase: glmU (ACOJVX_02835).
4. N-Acetyl-alpha-D-glucosamine 1-phosphate => UDP-N-acetyl-alpha-D-glucosamine. UTP + N-Acetyl-alpha-D-glucosamine 1-phosphate <=> Diphosphate + UDP-N-acetyl-alpha-D-glucosamine (R00416, EC 2.7.7.23). Catalysed by bifunctional UDP-N-acetylglucosamine pyrophosphorylase / glucosamine-1-phosphate N-acetyltransferase: glmU.
5. UDP-N-acetyl-alpha-D-glucosamine => UDP-N-acetyl-3-(1-carboxyvinyl)-D-glucosamine. Phosphoenolpyruvate + UDP-N-acetyl-alpha-D-glucosamine <=> UDP-N-acetyl-3-(1-carboxyvinyl)-D-glucosamine + Orthophosphate (R00660, EC 2.5.1.7). Catalysed by UDP-N-acetylglucosamine 1-carboxyvinyltransferase: murA (ACOJVX_20310).
6. UDP-N-acetyl-3-(1-carboxyvinyl)-D-glucosamine => UDP-N-acetylmuramate. Reaction R03191 or R03192.

## UDP-Glc biosynthesis, Glc => UDP-Glc (module M00549, partly present)
1. alpha-D-Glucose => alpha-D-Glucose 6-phosphate. ATP + alpha-D-Glucose <=> ADP + alpha-D-Glucose 6-phosphate (R01786, EC 2.7.1.2). Catalysed by glucokinase: ACOJVX_05600. Alternatively: Polyphosphate + alpha-D-Glucose <=> Polyphosphate + alpha-D-Glucose 6-phosphate (R02189, EC 2.7.1.63). Catalysed by polyphosphate glucokinase: ppgK (ACOJVX_06225).
2. alpha-D-Glucose 6-phosphate <=> D-Glucose 1-phosphate. Reaction R00959.
3. D-Glucose 1-phosphate <=> UDP-glucose. UTP + D-Glucose 1-phosphate <=> Diphosphate + UDP-glucose (R00289, EC 2.7.7.9). Catalysed by UTP--glucose-1-phosphate uridylyltransferase: ACOJVX_02530.

## Further reactions
alpha-D-Galactose => alpha-D-Galactose 1-phosphate. ATP + alpha-D-Galactose <=> ADP + alpha-D-Galactose 1-phosphate (R01092, EC 2.7.1.6). Catalysed by galactokinase: galK (ACOJVX_06080).
UDP-glucose <=> UDP-alpha-D-galactose (R00291, EC 5.1.3.2). Catalysed by UDP-glucose 4-epimerase: ACOJVX_00815.
N-Acetyl-D-glucosamine 6-phosphate => D-Glucosamine 6-phosphate. N-Acetyl-D-glucosamine 6-phosphate + H2O <=> D-Glucosamine 6-phosphate + Acetate (R02059, EC 3.5.1.25). Catalysed by N-acetylglucosamine-6-phosphate deacetylase: nagA (ACOJVX_24745).
Chitobiose => N-Acetyl-D-glucosamine. Chitobiose + H2O <=> 2 N-Acetyl-D-glucosamine (R00022, EC 3.2.1.52). Catalysed by beta-N-acetylhexosaminidase: ACOJVX_01310.
N-Acetylmuramic acid 6-phosphate <=> N-Acetyl-D-glucosamine 6-phosphate. (R)-Lactate + N-Acetyl-D-glucosamine 6-phosphate <=> N-Acetylmuramic acid 6-phosphate + H2O (R08555, EC 4.2.1.126). Catalysed by N-acetylmuramic acid 6-phosphate etherase: murQ (ACOJVX_01290).
D-Fructose => D-Fructose 6-phosphate. ATP + D-Fructose <=> ADP + D-Fructose 6-phosphate (R00760, EC 2.7.1.4). Catalysed by fructokinase: ACOJVX_02325.

## Modules complete in this genome
UDP-Gal biosynthesis, Gal => UDP-Gal (M00554)
UDP-GlcNAc biosynthesis, prokaryotes, Fru-6P => UDP-GlcNAc (M00909)
UDP-MurNAc biosynthesis, Fru-6P => UDP-MurNAc (M00995)
UDP-Galf biosynthesis, UDP-Glc => UDP-Galf (M01004)
